One subsystem of EMBL GEMs Treponema primitia ZAS 1, a genome-scale metabolic model of Treponema primitia ZAS 1: 14 reactions and 8 genes.
The model file names no subsystems; reactions are grouped by the subsystem or pathway that their identifiers have in BiGG, VMH, KEGG or MetaCyc, so a group may be only a fragment of its pathway.

reaction | equation | compartment | EC | gene rule | PMID
Catechol transport via diffusion  extracellular to periplasm | Catechol [extracellular space] ⇌ Catechol [periplasm] | several | - | - | -
Fatty acid (dodecanoate) transport via facilitated irreversible diffusion (extracellular to periplasm) | Dodecanoate (n-C12:0) [extracellular space] → Dodecanoate (n-C12:0) [periplasm] | several | - | - | -
Fe-enterobactin transport via ton system (extracellular) | Fe-enterobactin [extracellular space] + H+ [periplasm] → H+ [cytosol] + Fe-enterobactin [periplasm] | several | - | - | -
Guanine transport via diffusion (extracellular to periplasm) | Guanine [extracellular space] ⇌ Guanine [periplasm] | several | - | WP_010253172.1 or WP_010257481.1 | -
4-hydroxyphenylacetate transport via diffusion (extracellular to periplasm) | 4-Hydroxyphenylacetate [extracellular space] ⇌ 4-Hydroxyphenylacetate [periplasm] | several | - | WP_010257461.1 | -
Nitrogen exchange, diffusion (extra-organism to periplasm) | Nitrogen [extracellular space] ⇌ Nitrogen [periplasm] | several | - | WP_010253172.1 or WP_010257481.1 | -
Oxalate:Formate antiporter (extracellular to periplasm) | Oxalate [extracellular space] ⇌ Oxalate [periplasm] | several | - | WP_010253172.1 or WP_010257481.1 | -
Salmochelin S4 Fe III transport via ton system extracellular | H+ [periplasm] + Salmochelin-S4-Fe-III [extracellular space] → H+ [cytosol] + Salmochelin-S4-Fe-III [periplasm] | several | - | - | -
Toluene  outer membrane porin transport | Toluene [extracellular space] ⇌ Toluene [periplasm] | several | - | WP_010253172.1 or WP_010257481.1 | -
Tetradecenoate transport via facilitated irreversible diffusion (extracellular to periplasm) | Tetradecenoate (n-C14:1) [extracellular space] → Tetradecenoate (n-C14:1) [periplasm] | several | - | - | -
Novobiocin transport via diffusion (extracellular to periplasm) | Novobiocin [extracellular space] ⇌ Novobiocin [periplasm] | several | - | none (spontaneous) | -
Novobiocin transport via TolC system | H+ [periplasm] + Novobiocin [periplasm] → H+ [cytosol] + Novobiocin [extracellular space] | several | - | (WP_010254005.1 and WP_010254016.1 and WP_010254613.1) or (WP_010254005.1 and WP_010254016.1 and WP_010259498.1) or (WP_010254005.1 and WP_010254016.1 and WP_010261633.1) | -
Rifampin transport via diffusion (extracellular to periplasm) | Rifampin [extracellular space] ⇌ Rifampin [periplasm] | several | - | none (spontaneous) | -
Rifampin transport via TolC system | H+ [periplasm] + Rifampin [periplasm] → H+ [cytosol] + Rifampin [extracellular space] | several | - | (WP_010254005.1 and WP_010254016.1 and WP_010254613.1) or (WP_010254005.1 and WP_010254016.1 and WP_010259498.1) or (WP_010254005.1 and WP_010254016.1 and WP_010261633.1) | -

Subsystem: Transport, Outer Membrane